Folate biosynthesis - Ochrobactrum quorumnocens
KEGG pathway och00790
Organism: Ochrobactrum quorumnocens (Prokaryotes > Bacteria > Alphaproteobacteria > Ochrobactrum)
Derived from the reference map by orthology, which does not show that the pathway is active here.
Class: Metabolism > Metabolism of cofactors and vitamins

Tetrahydrofolate biosynthesis, GTP => THF (module M00126, complete in this genome):
1) GTP => Formamidopyrimidine nucleoside triphosphate. GTP + H2O <=> Formamidopyrimidine nucleoside triphosphate (R00428, EC 3.5.4.16). Catalysed by GTP cyclohydrolase IA: folE (CES85_1202).
2) Formamidopyrimidine nucleoside triphosphate => 2,5-Diaminopyrimidine nucleoside triphosphate. Formamidopyrimidine nucleoside triphosphate + H2O <=> 2,5-Diaminopyrimidine nucleoside triphosphate + Formate (R05046, EC 3.5.4.16). Catalysed by GTP cyclohydrolase IA: folE.
3) 2,5-Diaminopyrimidine nucleoside triphosphate <=> 2,5-Diamino-6-(5'-triphosphoryl-3',4'-trihydroxy-2'-oxopentyl)-amino-4-oxopyrimidine (R05048, EC 3.5.4.16). Catalysed by GTP cyclohydrolase IA: folE.
4) 2,5-Diamino-6-(5'-triphosphoryl-3',4'-trihydroxy-2'-oxopentyl)-amino-4-oxopyrimidine => 7,8-Dihydroneopterin 3'-triphosphate. 7,8-Dihydroneopterin 3'-triphosphate + H2O <=> 2,5-Diamino-6-(5'-triphosphoryl-3',4'-trihydroxy-2'-oxopentyl)-amino-4-oxopyrimidine (R04639, EC 3.5.4.16). Catalysed by GTP cyclohydrolase IA: folE.
5) 7,8-Dihydroneopterin 3'-triphosphate => Dihydroneopterin phosphate. Reaction R04638. No gene is listed for this step.
6) Dihydroneopterin phosphate => 7,8-Dihydroneopterin. Reaction R04621. No gene is listed for this step.
* Alternative to steps 5-6: 7,8-Dihydroneopterin 3'-triphosphate => 7,8-Dihydroneopterin. 7,8-Dihydroneopterin 3'-triphosphate + 3 H2O <=> 7,8-Dihydroneopterin + 3 Orthophosphate (R04620, EC 3.1.3.1). Catalysed by alkaline phosphatase: CES85_5186.
7) 7,8-Dihydroneopterin => 6-(Hydroxymethyl)-7,8-dihydropterin. 7,8-Dihydroneopterin <=> Glycolaldehyde + 6-(Hydroxymethyl)-7,8-dihydropterin (R03504, EC 4.1.2.25). Catalysed by 7,8-dihydroneopterin aldolase/epimerase/oxygenase: folB (CES85_1149).
8) 6-(Hydroxymethyl)-7,8-dihydropterin => 6-Hydroxymethyl-7,8-dihydropterin diphosphate. ATP + 6-(Hydroxymethyl)-7,8-dihydropterin <=> AMP + 6-Hydroxymethyl-7,8-dihydropterin diphosphate (R03503, EC 2.7.6.3). Catalysed by 2-amino-4-hydroxy-6-hydroxymethyldihydropteridine diphosphokinase: folK (CES85_1150).
9) From the product of step 7: 6-(Hydroxymethyl)-7,8-dihydropterin => Dihydropteroate. 6-(Hydroxymethyl)-7,8-dihydropterin + 4-Aminobenzoate <=> Dihydropteroate + H2O (R03066, EC 2.5.1.15). Catalysed by dihydropteroate synthase: folP (CES85_1148).
10) From the product of step 8: 6-Hydroxymethyl-7,8-dihydropterin diphosphate => Dihydropteroate. 6-Hydroxymethyl-7,8-dihydropterin diphosphate + 4-Aminobenzoate <=> Diphosphate + Dihydropteroate (R03067, EC 2.5.1.15). Catalysed by dihydropteroate synthase: folP.
11) Dihydropteroate => Dihydrofolate. ATP + Dihydropteroate + L-Glutamate <=> ADP + Orthophosphate + Dihydrofolate (R02237, EC 6.3.2.12, 6.3.2.17). Catalysed by dihydrofolate synthase / folylpolyglutamate synthase: folC (CES85_2650).
12) Dihydrofolate <=> Tetrahydrofolate. Tetrahydrofolate + NAD+ <=> Dihydrofolate + NADH + H+ (R00936, EC 1.5.1.3). Catalysed by dihydrofolate reductase: CES85_1534. Alternatively: Tetrahydrofolate + NADP+ <=> Dihydrofolate + NADPH + H+ (R00939, EC 1.5.1.3). Catalysed by dihydrofolate reductase: CES85_1534.

PreQ1 biosynthesis, GTP => 7-Aminomethyl-7-deazaguanine (module M00988, complete in this genome):
1) GTP => Formamidopyrimidine nucleoside triphosphate. Reaction R00428 (folE), as in step 1 of module M00126.
2) Formamidopyrimidine nucleoside triphosphate => 2,5-Diaminopyrimidine nucleoside triphosphate. Reaction R05046 (folE), as in step 2 of module M00126.
3) 2,5-Diaminopyrimidine nucleoside triphosphate => 2,5-Diamino-6-(5'-triphosphoryl-3',4'-trihydroxy-2'-oxopentyl)-amino-4-oxopyrimidine. Reaction R05048 (folE), as in step 3 of module M00126.
4) 2,5-Diamino-6-(5'-triphosphoryl-3',4'-trihydroxy-2'-oxopentyl)-amino-4-oxopyrimidine => 7,8-Dihydroneopterin 3'-triphosphate. Reaction R04639 (folE), as in step 4 of module M00126.
5) 7,8-Dihydroneopterin 3'-triphosphate => 6-Carboxy-5,6,7,8-tetrahydropterin. 7,8-Dihydroneopterin 3'-triphosphate + H2O <=> 6-Carboxy-5,6,7,8-tetrahydropterin + Acetaldehyde + Triphosphate (R09959, EC 4.1.2.50). Catalysed by 6-pyruvoyltetrahydropterin/6-carboxytetrahydropterin synthase: queD (CES85_2424).
6) 6-Carboxy-5,6,7,8-tetrahydropterin => 7-Carboxy-7-carbaguanine. 6-Carboxy-5,6,7,8-tetrahydropterin <=> 7-Carboxy-7-carbaguanine + Ammonia (R10002, EC 4.3.99.3). Catalysed by 7-carboxy-7-deazaguanine synthase: queE (CES85_2425).
7) 7-Carboxy-7-carbaguanine => 7-Cyano-7-carbaguanine. 2 ATP + Ammonia + 7-Carboxy-7-carbaguanine <=> 2 AMP + 2 Diphosphate + 7-Cyano-7-carbaguanine (R09978, EC 6.3.4.20). Catalysed by 7-cyano-7-deazaguanine synthase: queC (CES85_2423).
8) 7-Cyano-7-carbaguanine => 7-Aminomethyl-7-carbaguanine. 7-Aminomethyl-7-carbaguanine + 2 NADP+ <=> 7-Cyano-7-carbaguanine + 2 NADPH + 2 H+ (R07605, EC 1.7.1.13). Catalysed by 7-cyano-7-deazaguanine reductase: queF (CES85_1321).

Molybdenum cofactor biosynthesis, GTP => molybdenum cofactor (module M00880, complete in this genome):
1) GTP => (8S)-3',8-Cyclo-7,8-dihydroguanosine 5'-triphosphate. GTP + S-Adenosyl-L-methionine + Reduced acceptor <=> (8S)-3',8-Cyclo-7,8-dihydroguanosine 5'-triphosphate + 5'-Deoxyadenosine + L-Methionine + Acceptor (R09394, EC 4.1.99.22). Catalysed by GTP 3',8-cyclase: moaA (CES85_1023).
2) (8S)-3',8-Cyclo-7,8-dihydroguanosine 5'-triphosphate => Precursor Z. (8S)-3',8-Cyclo-7,8-dihydroguanosine 5'-triphosphate + H2O <=> Precursor Z + Diphosphate (R11372, EC 4.6.1.17). Catalysed by cyclic pyranopterin monophosphate synthase: moaC (CES85_1280).
3) Precursor Z => Molybdopterin. Precursor Z + 2 Thiocarboxy-[sulfur-carrier protein] <=> Molybdopterin + 2 Sulfur-carrier protein (R09395, EC 2.8.1.12). Catalysed by molybdopterin synthase catalytic subunit: CES85_0732.
4) Molybdopterin => Adenylated molybdopterin. ATP + Molybdopterin <=> Diphosphate + Adenylated molybdopterin (R09726, EC 2.7.7.75). Catalysed by molybdopterin adenylyltransferase: mog (CES85_4215).
5) Adenylated molybdopterin => Molybdoenzyme molybdenum cofactor. Adenylated molybdopterin + Molybdate <=> Molybdoenzyme molybdenum cofactor + AMP + H2O (R09735, EC 2.10.1.1). Catalysed by molybdopterin molybdotransferase: CES85_1281.

Further reactions:
* GTP => 2,5-Diamino-6-(5-phospho-D-ribosylamino)pyrimidin-4(3H)-one. GTP + 4 H2O <=> Formate + 2,5-Diamino-6-(5-phospho-D-ribosylamino)pyrimidin-4(3H)-one + 2 Orthophosphate (R00425, EC 3.5.4.25). Catalysed by 3,4-dihydroxy 2-butanone 4-phosphate synthase / GTP cyclohydrolase II: ribB (CES85_0480).
* 7,8-Dihydroneopterin 3'-triphosphate => 6-Pyruvoyltetrahydropterin. 7,8-Dihydroneopterin 3'-triphosphate <=> 6-Pyruvoyltetrahydropterin + Triphosphate (R04286, EC 4.2.3.12). Catalysed by 6-pyruvoyltetrahydropterin/6-carboxytetrahydropterin synthase: queD.
* 7,8-Dihydroneopterin => 7,8-Dihydroxanthopterin. 7,8-Dihydroneopterin + Oxygen <=> 7,8-Dihydroxanthopterin + Formate + Glycolaldehyde (R11037, EC 1.13.11.81). Catalysed by 7,8-dihydroneopterin aldolase/epimerase/oxygenase: folB.
* 7,8-Dihydroneopterin <=> 7,8-Dihydromonapterin (R11073, EC 5.1.99.8). Catalysed by 7,8-dihydroneopterin aldolase/epimerase/oxygenase: folB.
* Dihydrofolate <=> Folate. Dihydrofolate + NAD+ <=> Folate + NADH + H+ (R02235, EC 1.5.1.3). Catalysed by dihydrofolate reductase: CES85_1534.
* Folate => Tetrahydrofolate. Tetrahydrofolate + 2 NAD+ <=> Folate + 2 NADH + 2 H+ (R00937, EC 1.5.1.3). Catalysed by dihydrofolate reductase: CES85_1534.
* Tetrahydrofolate <=> THF-L-glutamate. ATP + Tetrahydrofolate + L-Glutamate <=> ADP + Orthophosphate + THF-L-glutamate (R00942, EC 6.3.2.17). Catalysed by dihydrofolate synthase / folylpolyglutamate synthase: folC.
* Folate => Tetrahydrofolate. Tetrahydrofolate + 2 NADP+ <=> Folate + 2 NADPH + 2 H+ (R00940, EC 1.5.1.3). Catalysed by dihydrofolate reductase: CES85_1534.
* Dihydrofolate <=> Folate. Dihydrofolate + NADP+ <=> Folate + NADPH + H+ (R02236, EC 1.5.1.3). Catalysed by dihydrofolate reductase: CES85_1534.
* 4a-Hydroxytetrahydrobiopterin => Dihydrobiopterin. 4a-Hydroxytetrahydrobiopterin <=> Dihydrobiopterin + H2O (R04734, EC 4.2.1.96). Catalysed by 4a-hydroxytetrahydrobiopterin dehydratase: CES85_0093.
* 7,8-Dihydrobiopterin => Tetrahydrobiopterin. Tetrahydrobiopterin + NADP+ <=> 7,8-Dihydrobiopterin + NADPH + H+ (R11765, EC 1.5.1.3). Catalysed by dihydrofolate reductase: CES85_1534.
* Molybdoenzyme molybdenum cofactor => Guanylyl molybdenum cofactor. Molybdoenzyme molybdenum cofactor + GTP <=> Guanylyl molybdenum cofactor + Diphosphate (R11581, EC 2.7.7.77). Catalysed by molybdenum cofactor guanylyltransferase: mobA (CES85_1021).
* Chorismate => 4-Amino-4-deoxychorismate. Chorismate + L-Glutamine <=> 4-Amino-4-deoxychorismate + L-Glutamate (R01716, EC 2.6.1.85). Catalysed by para-aminobenzoate synthetase component I: pabB (CES85_5526).
* 4-Amino-4-deoxychorismate => 4-Aminobenzoate. 4-Amino-4-deoxychorismate <=> 4-Aminobenzoate + Pyruvate (R05553, EC 4.1.3.38). Catalysed by 4-amino-4-deoxychorismate lyase: CES85_5525.
* THF-polyglutamate <=> THF-polyglutamate. ATP + THF-polyglutamate(n) + L-Glutamate <=> ADP + Orthophosphate + THF-polyglutamate(n+1) (R04241, EC 6.3.2.17). Catalysed by dihydrofolate synthase / folylpolyglutamate synthase: folC.

Modules complete in this genome:
* Tetrahydrofolate biosynthesis, GTP => THF (M00126)
* Molybdenum cofactor biosynthesis, GTP => molybdenum cofactor (M00880)
* PreQ1 biosynthesis, GTP => 7-Aminomethyl-7-deazaguanine (M00988)
